# One carbon pool by folate - Aliinostoc maniaoense TIOX60
KEGG pathway amat00670
Organism: Aliinostoc maniaoense TIOX60
Projected from a reference pathway through KEGG orthologs, so not all of it need apply to this organism.
Only part of this genome's gene assignments is listed here.
Class: Metabolism > Metabolism of cofactors and vitamins

Reactions:
  L-Methionine => S-Adenosyl-L-methionine. Orthophosphate + Diphosphate + S-Adenosyl-L-methionine <=> ATP + L-Methionine + H2O (R00177, EC 2.5.1.6). Catalysed by S-adenosylmethionine synthetase: metK (ACPZ3T_01845), metK (ACPZ3T_02755).
  Tetrahydrofolate <=> 5,10-Methylenetetrahydrofolate. [Protein]-S8-aminomethyldihydrolipoyllysine + Tetrahydrofolate <=> Dihydrolipoylprotein + 5,10-Methylenetetrahydrofolate + Ammonia (R04125, EC 2.1.2.10). Catalysed by glycine cleavage system T protein (aminomethyltransferase): gcvT (ACPZ3T_26890).
  5,10-Methenyltetrahydrofolate => Folinic acid. Folinic acid <=> 5,10-Methenyltetrahydrofolate + H2O (R02300, EC 2.1.2.10). Catalysed by glycine cleavage system T protein (aminomethyltransferase): gcvT.
  10-Formyltetrahydrofolate => Tetrahydrofolate. 10-Formyltetrahydrofolate + H2O <=> Formate + Tetrahydrofolate (R00944, EC 3.5.1.10). Catalysed by formyltetrahydrofolate deformylase: purU (ACPZ3T_11820).

Other genes on the map:
  lpdA (ACPZ3T_10990): dihydrolipoyl dehydrogenase [K00382; EC 1.8.1.4]
